# Cytoskeleton organisation > actin and tubulin folding > CCT chaperonin folding complex > subunit delta (CCT4)

Organism: Triticum turgidum
Source: MapMan bin assignment (PLAZA 5.0)

Genes assigned to this bin (2):
- TRITD7Av1G229930
- TRITD7Bv1G026620

Identifier: 20.3.1.4
Parent bin: Cytoskeleton organisation > actin and tubulin folding > CCT chaperonin folding complex
